Organism: Pectinatus frisingensis MB139, genome GCF_014076555.1 (Negativicutes); 17 of 23 orthologous groups of one pathway present.

- AroGA, 3-deoxy-D-arabino-heptulosonate 7-phosphate (DAHP) synthase (COG2876; EC 2.5.1.54): F8M42_RS02425 (WP_182187817.1, 343 aa), F8M42_RS08270 (WP_182185894.1, 336 aa)
  D-erythrose 4-phosphate + phosphoenolpyruvate + H2O = 7-phospho-2-dehydro-3-deoxy-D-arabino-heptonate + phosphate
- AroB, 3-dehydroquinate synthetase (COG0337; EC 4.2.3.4): F8M42_RS13345 (WP_182187353.1, 361 aa)
  7-phospho-2-dehydro-3-deoxy-D-arabino-heptonate = 3-dehydroquinate + phosphate
- AroQ, 3-dehydroquinate dehydratase (COG0757; EC 4.2.1.10): F8M42_RS05580 (WP_182188351.1, 150 aa)
  3-dehydroquinate = 3-dehydroshikimate + H2O
- AroE, Shikimate 5-dehydrogenase (COG0169; EC 1.1.1.25): F8M42_RS10295 (WP_182186491.1, 287 aa)
  shikimate + NADP(+) = 3-dehydroshikimate + NADPH + H(+)
- AroK, Shikimate kinase (COG0703; EC 2.7.1.71): F8M42_RS13350 (WP_182187355.1, 168 aa)
  shikimate + ATP = 3-phosphoshikimate + ADP + H(+)
- AroA, 5-enolpyruvylshikimate-3-phosphate synthase (COG0128; EC 2.5.1.19): F8M42_RS06330 (WP_182188492.1, 433 aa)
  3-phosphoshikimate + phosphoenolpyruvate = 5-O-(1-carboxyvinyl)-3-phosphoshikimate + phosphate
- AroC, Chorismate synthase (COG0082; EC 4.2.3.5): F8M42_RS13355 (WP_182187357.1, 382 aa)
  5-O-(1-carboxyvinyl)-3-phosphoshikimate = chorismate + phosphate
- AroH, Chorismate mutase AroH (COG4401; EC 5.4.99.5): F8M42_RS11355 (WP_182186768.1, 120 aa)
  chorismate = prephenate
- PheA2, Prephenate dehydratase (COG0077; EC 4.2.1.51): F8M42_RS02420 (WP_182188597.1, 282 aa)
  prephenate + H(+) = 3-phenylpyruvate + CO2 + H2O
- TyrA, Prephenate dehydrogenase (COG0287; EC 1.3.1.12): F8M42_RS08265 (WP_182185892.1, 298 aa)
  prephenate + NAD(+) = 3-(4-hydroxyphenyl)pyruvate + CO2 + NADH
- TrpE, Anthranilate/para-aminobenzoate synthases component I (COG0147): F8M42_RS01255 (WP_182187614.1, 492 aa)
- PabA, Anthranilate/para-aminobenzoate synthase component II (glutamine amidotransferase) (COG0512): F8M42_RS01260 (WP_182187615.1, 192 aa)
- TrpD, Anthranilate phosphoribosyltransferase glycosyltransferase domain (COG0547; EC 2.4.2.18): F8M42_RS01265 (WP_182187616.1, 336 aa)
  N-(5-phospho-beta-D-ribosyl)anthranilate + diphosphate = 5-phospho-alpha-D-ribose 1-diphosphate + anthranilate
- TrpF, Phosphoribosylanthranilate isomerase (COG0135; EC 5.3.1.24): F8M42_RS01270 (WP_182188579.1, 465 aa)
  N-(5-phospho-beta-D-ribosyl)anthranilate = 1-(2-carboxyphenylamino)-1-deoxy-D-ribulose 5-phosphate
- TrpC, Indole-3-glycerol phosphate synthase (COG0134; EC 4.1.1.48): F8M42_RS01270 (WP_182188579.1, 465 aa)
  1-(2-carboxyphenylamino)-1-deoxy-D-ribulose 5-phosphate + H(+) = (1S,2R)-1-C-(indol-3-yl)glycerol 3-phosphate + CO2 + H2O
- TrpA, Tryptophan synthase alpha chain (COG0159; EC 4.2.1.20): F8M42_RS01280 (WP_182187618.1, 260 aa)
  (1S,2R)-1-C-(indol-3-yl)glycerol 3-phosphate + L-serine = D-glyceraldehyde 3-phosphate + L-tryptophan + H2O
- TrpB, Tryptophan synthase beta chain (COG0133; EC 4.2.1.20): F8M42_RS01275 (WP_182187617.1, 395 aa)
  (1S,2R)-1-C-(indol-3-yl)glycerol 3-phosphate + L-serine = D-glyceraldehyde 3-phosphate + L-tryptophan + H2O
Not found in this genome: AroG1 (COG0722), AroG2 (COG3200), AroD (COG0710), AroK2 (COG1685), PheA (COG1605), TrpB2 (COG1350)

Pathway or system: Aromatic amino acid biosynthesis.
